Regulon: Sevir.2G277000 targets
Species: Setaria viridis
Database: PlantRegMap
Method: promoter scan with the factor's binding motif, no further support

Genes with the motif in their promoter (1115):
Sevir.1G003000, Sevir.1G003100, Sevir.1G003600, Sevir.1G003900, Sevir.1G013900, Sevir.1G015400, Sevir.1G017200, Sevir.1G017800, Sevir.1G023600, Sevir.1G025700, Sevir.1G029800, Sevir.1G032700, Sevir.1G033100, Sevir.1G039700, Sevir.1G041000, Sevir.1G041600, Sevir.1G042000, Sevir.1G044500, Sevir.1G047800, Sevir.1G048100, Sevir.1G048200, Sevir.1G052000, Sevir.1G054100, Sevir.1G055100, Sevir.1G056700,
Sevir.1G057900, Sevir.1G063000, Sevir.1G069600, Sevir.1G072600, Sevir.1G073200, Sevir.1G081400, Sevir.1G085000, Sevir.1G085500, Sevir.1G086500, Sevir.1G087000, Sevir.1G090300, Sevir.1G093900, Sevir.1G095600, Sevir.1G097700, Sevir.1G102700, Sevir.1G105600, Sevir.1G106100, Sevir.1G110400, Sevir.1G112700, Sevir.1G116700, Sevir.1G125000, Sevir.1G126600, Sevir.1G127000, Sevir.1G133300, Sevir.1G135400,
Sevir.1G141600, Sevir.1G144300, Sevir.1G148600, Sevir.1G150200, Sevir.1G151500, Sevir.1G154300, Sevir.1G157400, Sevir.1G164900, Sevir.1G165200, Sevir.1G169400, Sevir.1G174600, Sevir.1G174800, Sevir.1G175100, Sevir.1G176400, Sevir.1G176500, Sevir.1G178200, Sevir.1G183400, Sevir.1G189600, Sevir.1G190100, Sevir.1G194700, Sevir.1G199900, Sevir.1G212500, Sevir.1G213000, Sevir.1G214600, Sevir.1G215000,
Sevir.1G216400, Sevir.1G218300, Sevir.1G223100, Sevir.1G223400, Sevir.1G223500, Sevir.1G232200, Sevir.1G233800, Sevir.1G244800, Sevir.1G250600, Sevir.1G267500, Sevir.1G272500, Sevir.1G272700, Sevir.1G275000, Sevir.1G280300, Sevir.1G281400, Sevir.1G284400, Sevir.1G286000, Sevir.1G291500, Sevir.1G292300, Sevir.1G304500, Sevir.1G304700, Sevir.1G306800, Sevir.1G308200, Sevir.1G309600, Sevir.1G312800,
Sevir.1G315600, Sevir.1G321800, Sevir.1G327100, Sevir.1G331100, Sevir.1G334000, Sevir.1G334800, Sevir.1G336400, Sevir.1G337400, Sevir.1G343800, Sevir.1G345200, Sevir.1G345800, Sevir.1G347200, Sevir.1G348000, Sevir.1G349900, Sevir.1G351400, Sevir.1G353100, Sevir.1G353500, Sevir.1G354800, Sevir.1G359100, Sevir.1G364500, Sevir.1G372100, Sevir.1G372900, Sevir.1G375000, Sevir.1G375200, Sevir.1G377100,
Sevir.1G377500, Sevir.1G379000, Sevir.1G387400, Sevir.2G003500, Sevir.2G008300, Sevir.2G010800, Sevir.2G011600, Sevir.2G013400, Sevir.2G013600, Sevir.2G017500, Sevir.2G018600, Sevir.2G021300, Sevir.2G023500, Sevir.2G023600, Sevir.2G027300, Sevir.2G034200, Sevir.2G036400, Sevir.2G041100, Sevir.2G041900, Sevir.2G046000, Sevir.2G048600, Sevir.2G050700, Sevir.2G053300, Sevir.2G057100, Sevir.2G066700,
Sevir.2G067100, Sevir.2G067600, Sevir.2G069600, Sevir.2G071800, Sevir.2G078700, Sevir.2G082100, Sevir.2G082500, Sevir.2G085000, Sevir.2G086600, Sevir.2G086700, Sevir.2G088100, Sevir.2G092200, Sevir.2G093300, Sevir.2G094400, Sevir.2G098600, Sevir.2G102300, Sevir.2G102700, Sevir.2G107200, Sevir.2G110500, Sevir.2G116900, Sevir.2G117900, Sevir.2G120000, Sevir.2G123400, Sevir.2G132700, Sevir.2G133400,
Sevir.2G140700, Sevir.2G143300, Sevir.2G143500, Sevir.2G145500, Sevir.2G151200, Sevir.2G151400, Sevir.2G151600, Sevir.2G152400, Sevir.2G158000, Sevir.2G159500, Sevir.2G159900, Sevir.2G160100, Sevir.2G162100, Sevir.2G163600, Sevir.2G170100, Sevir.2G172300, Sevir.2G174900, Sevir.2G178300, Sevir.2G185700, Sevir.2G188800, Sevir.2G195000, Sevir.2G200100, Sevir.2G203000, Sevir.2G204700, Sevir.2G207100,
Sevir.2G216000, Sevir.2G223900, Sevir.2G234200, Sevir.2G239400, Sevir.2G241400, Sevir.2G248300, Sevir.2G253600, Sevir.2G254400, Sevir.2G254900, Sevir.2G257200, Sevir.2G258900, Sevir.2G269300, Sevir.2G270400, Sevir.2G273600, Sevir.2G275900, Sevir.2G277300, Sevir.2G278400, Sevir.2G279500, Sevir.2G280400, Sevir.2G281300, Sevir.2G281400, Sevir.2G285200, Sevir.2G286800, Sevir.2G290100, Sevir.2G298900,
Sevir.2G308200, Sevir.2G316600, Sevir.2G318200, Sevir.2G328000, Sevir.2G328100, Sevir.2G328900, Sevir.2G329200, Sevir.2G330200, Sevir.2G333100, Sevir.2G333700, Sevir.2G335700, Sevir.2G343500, Sevir.2G346400, Sevir.2G348800, Sevir.2G352100, Sevir.2G358000, Sevir.2G359600, Sevir.2G377000, Sevir.2G378400, Sevir.2G379200, Sevir.2G389800, Sevir.2G394300, Sevir.2G399500, Sevir.2G402700, Sevir.2G409400,
Sevir.2G409700, Sevir.2G411400, Sevir.2G415100, Sevir.2G415200, Sevir.2G415500, Sevir.2G416600, Sevir.2G422500, Sevir.2G425900, Sevir.2G428200, Sevir.2G429200, Sevir.2G430300, Sevir.2G432300, Sevir.2G435400, Sevir.2G436200, Sevir.2G443600, Sevir.2G445600, Sevir.2G447200, Sevir.2G455900, Sevir.2G456400, Sevir.3G003200, Sevir.3G007800, Sevir.3G014300, Sevir.3G014800, Sevir.3G014900, Sevir.3G028100,
Sevir.3G033200, Sevir.3G036700, Sevir.3G038700, Sevir.3G040700, Sevir.3G046000, Sevir.3G048200, Sevir.3G053300, Sevir.3G054400, Sevir.3G057700, Sevir.3G059200, Sevir.3G060500, Sevir.3G065100, Sevir.3G070000, Sevir.3G075100, Sevir.3G075800, Sevir.3G078200, Sevir.3G079400, Sevir.3G080100, Sevir.3G081800, Sevir.3G083300, Sevir.3G083700, Sevir.3G086600, Sevir.3G091800, Sevir.3G093400, Sevir.3G096300,
Sevir.3G098800, Sevir.3G103000, Sevir.3G107600, Sevir.3G109300, Sevir.3G111300, Sevir.3G111500, Sevir.3G113800, Sevir.3G114300, Sevir.3G115500, Sevir.3G117800, Sevir.3G118200, Sevir.3G120500, Sevir.3G123500, Sevir.3G124200, Sevir.3G124600, Sevir.3G126200, Sevir.3G129200, Sevir.3G131100, Sevir.3G131300, Sevir.3G132300, Sevir.3G134400, Sevir.3G135400, Sevir.3G141800, Sevir.3G142900, Sevir.3G147000,
Sevir.3G147100, Sevir.3G153800, Sevir.3G156100, Sevir.3G157600, Sevir.3G165000, Sevir.3G172000, Sevir.3G175500, Sevir.3G176500, Sevir.3G177900, Sevir.3G187300, Sevir.3G190600, Sevir.3G195300, Sevir.3G196600, Sevir.3G210500, Sevir.3G212100, Sevir.3G235400, Sevir.3G235600, Sevir.3G235800, Sevir.3G238000, Sevir.3G238400, Sevir.3G242700, Sevir.3G244200, Sevir.3G245900, Sevir.3G248700, Sevir.3G248900,
Sevir.3G255100, Sevir.3G261800, Sevir.3G263300, Sevir.3G271500, Sevir.3G273400, Sevir.3G275600, Sevir.3G287100, Sevir.3G288100, Sevir.3G288200, Sevir.3G294500, Sevir.3G297500, Sevir.3G299700, Sevir.3G300800, Sevir.3G304600, Sevir.3G311300, Sevir.3G319600, Sevir.3G319900, Sevir.3G321800, Sevir.3G332300, Sevir.3G332700, Sevir.3G335300, Sevir.3G337100, Sevir.3G337400, Sevir.3G337700, Sevir.3G338700,
Sevir.3G341400, Sevir.3G341900, Sevir.3G352900, Sevir.3G361500, Sevir.3G365300, Sevir.3G371700, Sevir.3G372500, Sevir.3G376500, Sevir.3G377400, Sevir.3G385100, Sevir.3G387100, Sevir.3G390600, Sevir.3G394800, Sevir.3G395200, Sevir.3G403700, Sevir.3G404400, Sevir.3G406500, Sevir.3G407800, Sevir.3G408900, Sevir.3G422500, Sevir.4G002200, Sevir.4G007500, Sevir.4G007600, Sevir.4G011000, Sevir.4G018100,
Sevir.4G021100, Sevir.4G021700, Sevir.4G022400, Sevir.4G029300, Sevir.4G035000, Sevir.4G036000, Sevir.4G051500, Sevir.4G056700, Sevir.4G060500, Sevir.4G070000, Sevir.4G071700, Sevir.4G073000, Sevir.4G073500, Sevir.4G077700, Sevir.4G078100, Sevir.4G079100, Sevir.4G080500, Sevir.4G081200, Sevir.4G083300, Sevir.4G097700, Sevir.4G103500, Sevir.4G103700, Sevir.4G107000, Sevir.4G108600, Sevir.4G112600,
Sevir.4G114700, Sevir.4G115200, Sevir.4G118900, Sevir.4G119400, Sevir.4G127100, Sevir.4G127600, Sevir.4G129500, Sevir.4G130300, Sevir.4G146200, Sevir.4G147100, Sevir.4G147900, Sevir.4G152700, Sevir.4G155500, Sevir.4G157800, Sevir.4G163400, Sevir.4G173300, Sevir.4G178900, Sevir.4G179200, Sevir.4G180800, Sevir.4G181000, Sevir.4G181600, Sevir.4G182100, Sevir.4G183800, Sevir.4G186700, Sevir.4G188500,
Sevir.4G191100, Sevir.4G198400, Sevir.4G203100, Sevir.4G203500, Sevir.4G203900, Sevir.4G206600, Sevir.4G213000, Sevir.4G217500, Sevir.4G219400, Sevir.4G227800, Sevir.4G230200, Sevir.4G235600, Sevir.4G239500, Sevir.4G239600, Sevir.4G243100, Sevir.4G246300, Sevir.4G254100, Sevir.4G261400, Sevir.4G262100, Sevir.4G262500, Sevir.4G271700, Sevir.4G274100, Sevir.4G274800, Sevir.4G278300, Sevir.4G279800,
Sevir.4G282500, Sevir.4G282600, Sevir.4G285500, Sevir.4G292900, Sevir.4G293400, Sevir.4G301100, Sevir.4G301600, Sevir.4G302400, Sevir.4G302800, Sevir.4G304300, Sevir.5G000800, Sevir.5G001100, Sevir.5G001200, Sevir.5G001900, Sevir.5G004700, Sevir.5G005600, Sevir.5G006200, Sevir.5G006300, Sevir.5G008400, Sevir.5G010300, Sevir.5G011000, Sevir.5G016800, Sevir.5G018600, Sevir.5G020300, Sevir.5G022600,
Sevir.5G027500, Sevir.5G029900, Sevir.5G031200, Sevir.5G033100, Sevir.5G042200, Sevir.5G043100, Sevir.5G045000, Sevir.5G046700, Sevir.5G048700, Sevir.5G051100, Sevir.5G051800, Sevir.5G055300, Sevir.5G056700, Sevir.5G065600, Sevir.5G067100, Sevir.5G078300, Sevir.5G079900, Sevir.5G081300, Sevir.5G081500, Sevir.5G086000, Sevir.5G092600, Sevir.5G099700, Sevir.5G107100, Sevir.5G108400, Sevir.5G108500,
Sevir.5G109700, Sevir.5G110200, Sevir.5G114400, Sevir.5G115400, Sevir.5G116900, Sevir.5G118400, Sevir.5G118700, Sevir.5G129400, Sevir.5G137200, Sevir.5G137900, Sevir.5G140900, Sevir.5G143200, Sevir.5G149100, Sevir.5G152300, Sevir.5G153300, Sevir.5G154000, Sevir.5G156300, Sevir.5G156700, Sevir.5G158900, Sevir.5G159300, Sevir.5G159700, Sevir.5G162600, Sevir.5G163400, Sevir.5G167000, Sevir.5G172500,
Sevir.5G186700, Sevir.5G187500, Sevir.5G190300, Sevir.5G193200, Sevir.5G194900, Sevir.5G199600, Sevir.5G201200, Sevir.5G201800, Sevir.5G206400, Sevir.5G206900, Sevir.5G208000, Sevir.5G215000, Sevir.5G218900, Sevir.5G222300, Sevir.5G223300, Sevir.5G229500, Sevir.5G229700, Sevir.5G230800, Sevir.5G236900, Sevir.5G237900, Sevir.5G243400, Sevir.5G245600, Sevir.5G246700, Sevir.5G248000, Sevir.5G249700,
Sevir.5G250100, Sevir.5G250200, Sevir.5G251800, Sevir.5G266700, Sevir.5G269900, Sevir.5G272000, Sevir.5G274900, Sevir.5G279200, Sevir.5G281800, Sevir.5G288600, Sevir.5G298400, Sevir.5G298600, Sevir.5G303400, Sevir.5G305500, Sevir.5G313700, Sevir.5G314100, Sevir.5G317800, Sevir.5G320100, Sevir.5G320500, Sevir.5G327100, Sevir.5G329600, Sevir.5G333700, Sevir.5G335100, Sevir.5G335300, Sevir.5G336200,
Sevir.5G337900, Sevir.5G338000, Sevir.5G339300, Sevir.5G342200, Sevir.5G351900, Sevir.5G355300, Sevir.5G360300, Sevir.5G361100, Sevir.5G364700, Sevir.5G366700, Sevir.5G367200, Sevir.5G367800, Sevir.5G370500, Sevir.5G372700, Sevir.5G382300, Sevir.5G383100, Sevir.5G387800, Sevir.5G388600, Sevir.5G392400, Sevir.5G399200, Sevir.5G403600, Sevir.5G409600, Sevir.5G410800, Sevir.5G412900, Sevir.5G413100,
Sevir.5G423200, Sevir.5G424800, Sevir.5G429400, Sevir.5G432200, Sevir.5G457400, Sevir.5G462400, Sevir.5G463800, Sevir.5G466300, Sevir.5G466800, Sevir.5G473200, Sevir.5G475600, Sevir.5G476600, Sevir.6G003200, Sevir.6G010200, Sevir.6G014400, Sevir.6G016400, Sevir.6G017900, Sevir.6G019500, Sevir.6G024100, Sevir.6G024400, Sevir.6G025500, Sevir.6G025800, Sevir.6G026200, Sevir.6G027300, Sevir.6G028300,
Sevir.6G035600, Sevir.6G035800, Sevir.6G039900, Sevir.6G040300, Sevir.6G041600, Sevir.6G042000, Sevir.6G045000, Sevir.6G048300, Sevir.6G048500, Sevir.6G048700, Sevir.6G049200, Sevir.6G051200, Sevir.6G051500, Sevir.6G051900, Sevir.6G058100, Sevir.6G059900, Sevir.6G066900, Sevir.6G067300, Sevir.6G070600, Sevir.6G076700, Sevir.6G076900, Sevir.6G077400, Sevir.6G082200, Sevir.6G082700, Sevir.6G083600,
Sevir.6G085300, Sevir.6G086500, Sevir.6G087200, Sevir.6G088300, Sevir.6G089600, Sevir.6G096300, Sevir.6G101500, Sevir.6G102800, Sevir.6G106600, Sevir.6G108600, Sevir.6G115000, Sevir.6G119000, Sevir.6G128200, Sevir.6G135500, Sevir.6G135600, Sevir.6G136300, Sevir.6G137000, Sevir.6G140700, Sevir.6G140900, Sevir.6G146600, Sevir.6G153900, Sevir.6G157000, Sevir.6G158900, Sevir.6G159800, Sevir.6G161700,
Sevir.6G168600, Sevir.6G173300, Sevir.6G175400, Sevir.6G177700, Sevir.6G178200, Sevir.6G179400, Sevir.6G181600, Sevir.6G181900, Sevir.6G191600, Sevir.6G206100, Sevir.6G206800, Sevir.6G207000, Sevir.6G210200, Sevir.6G212300, Sevir.6G216900, Sevir.6G217200, Sevir.6G220300, Sevir.6G227600, Sevir.6G231600, Sevir.6G235700, Sevir.6G236100, Sevir.6G236700, Sevir.6G240200, Sevir.6G240700, Sevir.6G242600,
Sevir.6G248800, Sevir.6G249200, Sevir.6G249400, Sevir.6G250000, Sevir.6G250400, Sevir.6G256500, Sevir.6G257600, Sevir.6G259700, Sevir.6G259800, Sevir.7G008100, Sevir.7G008400, Sevir.7G009400, Sevir.7G012100, Sevir.7G013600, Sevir.7G018900, Sevir.7G020400, Sevir.7G026100, Sevir.7G029600, Sevir.7G031000, Sevir.7G041300, Sevir.7G041700, Sevir.7G048000, Sevir.7G048100, Sevir.7G048400, Sevir.7G048600,
Sevir.7G049300, Sevir.7G050700, Sevir.7G062600, Sevir.7G068500, Sevir.7G069100, Sevir.7G069300, Sevir.7G071400, Sevir.7G071900, Sevir.7G076900, Sevir.7G079400, Sevir.7G084000, Sevir.7G085000, Sevir.7G095200, Sevir.7G097300, Sevir.7G106200, Sevir.7G112400, Sevir.7G119300, Sevir.7G119500, Sevir.7G119600, Sevir.7G122900, Sevir.7G125800, Sevir.7G132800, Sevir.7G138800, Sevir.7G151100, Sevir.7G158300,
Sevir.7G162200, Sevir.7G165000, Sevir.7G172300, Sevir.7G172400, Sevir.7G175500, Sevir.7G178300, Sevir.7G178900, Sevir.7G179400, Sevir.7G184300, Sevir.7G189000, Sevir.7G190600, Sevir.7G190700, Sevir.7G195700, Sevir.7G195800, Sevir.7G198300, Sevir.7G200400, Sevir.7G209100, Sevir.7G219600, Sevir.7G219800, Sevir.7G227600, Sevir.7G229900, Sevir.7G231500, Sevir.7G232800, Sevir.7G237500, Sevir.7G240600,
Sevir.7G241200, Sevir.7G242400, Sevir.7G247500, Sevir.7G248200, Sevir.7G253700, Sevir.7G255300, Sevir.7G274000, Sevir.7G274200, Sevir.7G281400, Sevir.7G287000, Sevir.7G288100, Sevir.7G288400, Sevir.7G289300, Sevir.7G290500, Sevir.7G290600, Sevir.7G292600, Sevir.7G295900, Sevir.7G299800, Sevir.7G300500, Sevir.7G301100, Sevir.7G304600, Sevir.7G304700, Sevir.7G308400, Sevir.7G311600, Sevir.7G318000,
Sevir.7G319700, Sevir.7G320400, Sevir.7G324000, Sevir.7G325900, Sevir.7G328800, Sevir.7G335000, Sevir.7G336600, Sevir.7G339900, Sevir.7G340600, Sevir.8G000700, Sevir.8G001000, Sevir.8G002100, Sevir.8G002500, Sevir.8G002600, Sevir.8G006800, Sevir.8G006900, Sevir.8G012200, Sevir.8G017200, Sevir.8G021500, Sevir.8G022500, Sevir.8G024300, Sevir.8G026200, Sevir.8G026300, Sevir.8G034100, Sevir.8G034200,
Sevir.8G034900, Sevir.8G038300, Sevir.8G041800, Sevir.8G042100, Sevir.8G042300, Sevir.8G043400, Sevir.8G048900, Sevir.8G049900, Sevir.8G050400, Sevir.8G051100, Sevir.8G064100, Sevir.8G067900, Sevir.8G068000, Sevir.8G069000, Sevir.8G077900, Sevir.8G080700, Sevir.8G080900, Sevir.8G088500, Sevir.8G093200, Sevir.8G094100, Sevir.8G096800, Sevir.8G114000, Sevir.8G117600, Sevir.8G122500, Sevir.8G130300,
Sevir.8G130800, Sevir.8G133600, Sevir.8G134100, Sevir.8G135300, Sevir.8G140000, Sevir.8G146500, Sevir.8G147200, Sevir.8G147700, Sevir.8G149000, Sevir.8G151100, Sevir.8G151400, Sevir.8G152200, Sevir.8G152500, Sevir.8G154800, Sevir.8G155400, Sevir.8G157500, Sevir.8G159600, Sevir.8G162000, Sevir.8G165200, Sevir.8G172300, Sevir.8G173900, Sevir.8G174100, Sevir.8G179400, Sevir.8G180000, Sevir.8G182100,
Sevir.8G183900, Sevir.8G186600, Sevir.8G187600, Sevir.8G195300, Sevir.8G196100, Sevir.8G204300, Sevir.8G207600, Sevir.8G211000, Sevir.8G215100, Sevir.8G217300, Sevir.8G218300, Sevir.8G227100, Sevir.8G229300, Sevir.8G233700, Sevir.8G233800, Sevir.8G242600, Sevir.8G242700, Sevir.8G244500, Sevir.8G248800, Sevir.8G249100, Sevir.8G250900, Sevir.8G251200, Sevir.8G254100, Sevir.8G254400, Sevir.8G255000,
Sevir.8G257400, Sevir.8G259800, Sevir.8G260400, Sevir.9G000500, Sevir.9G007000, Sevir.9G012100, Sevir.9G013000, Sevir.9G013500, Sevir.9G019300, Sevir.9G019800, Sevir.9G020400, Sevir.9G024900, Sevir.9G025300, Sevir.9G026000, Sevir.9G033000, Sevir.9G034100, Sevir.9G034600, Sevir.9G037100, Sevir.9G038700, Sevir.9G041500, Sevir.9G044800, Sevir.9G046000, Sevir.9G051200, Sevir.9G058200, Sevir.9G060800,
Sevir.9G061100, Sevir.9G061200, Sevir.9G062300, Sevir.9G065100, Sevir.9G065700, Sevir.9G070200, Sevir.9G070300, Sevir.9G077000, Sevir.9G079400, Sevir.9G082400, Sevir.9G083200, Sevir.9G092800, Sevir.9G095500, Sevir.9G095600, Sevir.9G095700, Sevir.9G096000, Sevir.9G108800, Sevir.9G110900, Sevir.9G111500, Sevir.9G119000, Sevir.9G119300, Sevir.9G121600, Sevir.9G124800, Sevir.9G127700, Sevir.9G129800,
Sevir.9G140100, Sevir.9G146500, Sevir.9G150400, Sevir.9G151300, Sevir.9G152200, Sevir.9G152700, Sevir.9G157300, Sevir.9G158100, Sevir.9G160000, Sevir.9G162200, Sevir.9G164000, Sevir.9G164600, Sevir.9G164800, Sevir.9G166400, Sevir.9G172700, Sevir.9G177700, Sevir.9G181800, Sevir.9G188900, Sevir.9G189500, Sevir.9G203200, Sevir.9G209000, Sevir.9G210000, Sevir.9G215600, Sevir.9G215700, Sevir.9G219400,
Sevir.9G220200, Sevir.9G220800, Sevir.9G232900, Sevir.9G239300, Sevir.9G241800, Sevir.9G242500, Sevir.9G243200, Sevir.9G243800, Sevir.9G256400, Sevir.9G260100, Sevir.9G260700, Sevir.9G263200, Sevir.9G263700, Sevir.9G264900, Sevir.9G265400, Sevir.9G273100, Sevir.9G279200, Sevir.9G280300, Sevir.9G282000, Sevir.9G285700, Sevir.9G286300, Sevir.9G287300, Sevir.9G288400, Sevir.9G299900, Sevir.9G304800,
Sevir.9G305300, Sevir.9G310500, Sevir.9G313300, Sevir.9G315800, Sevir.9G317700, Sevir.9G318000, Sevir.9G318700, Sevir.9G324200, Sevir.9G334600, Sevir.9G335700, Sevir.9G358200, Sevir.9G359100, Sevir.9G360900, Sevir.9G364600, Sevir.9G365600, Sevir.9G366400, Sevir.9G373300, Sevir.9G374000, Sevir.9G376400, Sevir.9G376500, Sevir.9G378600, Sevir.9G381100, Sevir.9G388200, Sevir.9G395600, Sevir.9G398900,
Sevir.9G405700, Sevir.9G406100, Sevir.9G408900, Sevir.9G411400, Sevir.9G416100, Sevir.9G419000, Sevir.9G419100, Sevir.9G420400, Sevir.9G421500, Sevir.9G429400, Sevir.9G434600, Sevir.9G440300, Sevir.9G444000, Sevir.9G447300, Sevir.9G448000, Sevir.9G453400, Sevir.9G459600, Sevir.9G462400, Sevir.9G468800, Sevir.9G470100, Sevir.9G470900, Sevir.9G477800, Sevir.9G477900, Sevir.9G480400, Sevir.9G485300,
Sevir.9G489200, Sevir.9G493600, Sevir.9G495100, Sevir.9G496600, Sevir.9G496800, Sevir.9G500400, Sevir.9G504500, Sevir.9G508600, Sevir.9G511900, Sevir.9G512800, Sevir.9G522800, Sevir.9G523100, Sevir.9G525000, Sevir.9G528600, Sevir.9G531200, Sevir.9G531300, Sevir.9G531700, Sevir.9G533300, Sevir.9G534300, Sevir.9G534400, Sevir.9G538300, Sevir.9G539600, Sevir.9G547000, Sevir.9G558500, Sevir.9G562500,
Sevir.9G564800, Sevir.9G564900, Sevir.9G571300, Sevir.9G571500, Sevir.9G572300, Sevir.9G576900, Sevir.9G577500, Sevir.9G578100, Sevir.9G583400, Sevir.J001700, Sevir.J005800, Sevir.J006600, Sevir.J007000, Sevir.J010300, Sevir.J011800
